Exchange and demand reactions in Thioalkalivibrio thiocyanodenitrificans ARhD 1
Subsystem of EMBL GEMs Thioalkalivibrio thiocyanodenitrificans ARhD 1, a genome-scale metabolic model of Thioalkalivibrio thiocyanodenitrificans ARhD 1. It holds 117 reactions.

Boundary reactions, extracellular space, both ways: (S)-Propane-1,2-diol; D-Glucose; H2O; H+; D-Glycerate 2-phosphate; L-Leucine; 3-Phospho-D-glycerate; 4-Aminobenzoate; 4-Hydroxybenzoate; Chloride; Acetaldehyde; Acetate; Choline; Cis-Aconitate; Phosphate; Adenosine; Ammonium; D-Alanyl-D-alanine; D-Alanine; L-Arginine; Allantoin; N-Acetyl-D-glucosamine(anhydrous)N-Acetylmuramic acid; D Arabinose; Fe3+; L-Lysine; Ornithine; Arsenite; Arsenate; Potassium; L-Proline; Cellobiose; Methanol; Butanesulfonate; Butyrate (n-C4:0); Benzoate; Calcium; Citrate; Magnesium; Mn2+; Co2+; Zinc; Succinate; Formate; Cold adapted KDO(2)-lipid (A); CO2; Cu2+; Cu+; Cyanate; O2; Cytidine; Deoxyadenosine; Deoxycytidine; Dodecanoate (n-C12:0); Deoxyuridine; 1-deoxy-D-xylulose; Hexadecanoate (n-C16:0); Hexadecenoate (n-C16:1); Octadecanoate (n-C18:0); Octadecenoate (n-C18:1); Tetradecanoate (n-C14:0); Ethanesulfonate; Ethanol; H2; Fe2+; Enterochelin; Fe-enterobactin; Formamide; Folate; D-Fructose; Sn-Glycero-3-phosphoethanolamine; D-Gluconate; D-Glucuronate; Glycine betaine; Glycerol; Guanine; Hydrogen sulfide; 4-Hydroxyphenylacetate; Hypoxanthine; Taurine; Isocitrate; L-Isoleucine; Isethionic acid; KDO(2)-lipid IV(A); KDO(2)-lipid (A); Maltoheptaose; Melibiose; Molybdate; Methanesulfonate; Nitrite; Nitrate; Uridine; Oxaloacetate; Phenylacetic acid; Propionate (n-C3:0); L-Prolinylglycine; Putrescine; Pyruvate; Sulfate; L-Valine; Raffinose; Spermidine; Sulfur; Sulfoacetate; Tetrathionate; Toluene; Thiosulfate; Tetradecenoate (n-C14:1); Xanthosine.
Boundary reactions, cytosol, leaves the system: 2-Octaprenyl-6-hydroxyphenol; P-Cresol; 4-Hydroxy-benzyl alcohol; 5'-deoxyribose; Aminoacetaldehyde; Bis-molybdopterin guanine dinucleotide; Heme O; Lipoate (protein bound); Siroheme.